MapMan bin: Cell cycle organisation > mitosis and meiosis > meiotic recombination > DNA strand exchange > HOP2-MND1 presynaptic filament stabilization complex > component HOP2
Species: Hordeum vulgare
Database: MapMan bin assignment (PLAZA 5.0)
Identifier: 13.3.5.4.5.2
Parent bin: Cell cycle organisation > mitosis and meiosis > meiotic recombination > DNA strand exchange > HOP2-MND1 presynaptic filament stabilization complex

Genes assigned to this bin (1):
- Horvu_MOREX_4H01G045200
